L-kynurenine degradation in Pricia antarctica

Class: Amino-acid degradation. Proteins placed by automatic annotation (unreviewed entries).

Sub-pathway: L-alanine and anthranilate from L-kynurenine
Step 1 of 1: kynureninase (EC 3.7.1.3). Genes: kynU (SAMN05421636_108167, A0A1G7GJ64)
  3-hydroxy-L-kynurenine + H2O = 3-hydroxyanthranilate + L-alanine + H(+) [RHEA:25143]
  L-kynurenine + H2O = anthranilate + L-alanine + H(+) [RHEA:16813]
